Iron-sulfur cluster biosynthesis in Cedecea lapagei

Class: Cofactor biosynthesis. Proteins placed by automatic annotation (unreviewed entries).

Member: cysteine desulfurase (EC 2.8.1.7). Genes: iscS (NCTC11466_00972, A0A447UYN3)
  (sulfur carrier)-H + L-cysteine = (sulfur carrier)-SH + L-alanine [RHEA:43892]
Other members. Genes: sufE (NCTC11466_02610, A0A3S4JC63)
